(S)-3-hydroxy-3-methylglutaryl-CoA degradation in Fistulifera solaris

Class: Metabolic intermediate metabolism. Proteins placed by automatic annotation (unreviewed entries).

Sub-pathway: acetoacetate from (S)-3-hydroxy-3-methylglutaryl-CoA
Step 1 of 1: hydroxymethylglutaryl-CoA lyase (EC 4.1.3.4). Genes: FisN_16Lh165 (A0A1Z5KJ92), FisN_16Hh165 (A0A1Z5KTI5)
  (3S)-3-hydroxy-3-methylglutaryl-CoA = acetoacetate + acetyl-CoA [RHEA:24404]
